# Cell cycle organisation > organelle division > plastid division > ARC5-recruitment factor (PDV)

Organism: Lactuca sativa
Source: MapMan bin assignment (PLAZA 5.0)

Genes assigned to this bin (2):
- Lsat_1_v5_gn_2_134260
- Lsat_1_v5_gn_5_118161

Identifier: 13.6.1.4
Parent bin: Cell cycle organisation > organelle division > plastid division
